# Phytohormone action > signalling peptides > CRP (cysteine-rich-peptide) category > EPF/EPFL-peptide activity

Organism: Solanum tuberosum
Source: MapMan bin assignment (PLAZA 5.0)

Phytohormone action > signalling peptides > CRP (cysteine-rich-peptide) category > EPF/EPFL-peptide activity > EPF/EPFL-precursor polypeptide (14):
LOC102579834, LOC102580617, LOC102581791, LOC102588598, LOC102591778, LOC102596090, LOC102600225, PGSC0003DMG400002490, PGSC0003DMG400004934, PGSC0003DMG400007864, PGSC0003DMG400016161, PGSC0003DMG400020111, PGSC0003DMG400030926, PGSC0003DMG400034420

Phytohormone action > signalling peptides > CRP (cysteine-rich-peptide) category > EPF/EPFL-peptide activity > ERF-peptide receptor (ER) (1):
LOC102595907

Phytohormone action > signalling peptides > CRP (cysteine-rich-peptide) category > EPF/EPFL-peptide activity > EPF-peptide receptor (TMM) (3):
- LOC102596273 (protein TOO MANY MOUTHS)
- LOC102599081 (piriformospora indica-insensitive protein 2-like)
- LOC102599469 (protein TOO MANY MOUTHS)

Identifier: 11.10.2.3
Parent bin: Phytohormone action > signalling peptides > CRP (cysteine-rich-peptide) category
Child terms with annotated genes: Phytohormone action > signalling peptides > CRP (cysteine-rich-peptide) category > EPF/EPFL-peptide activity > EPF/EPFL-precursor polypeptide (14); Phytohormone action > signalling peptides > CRP (cysteine-rich-peptide) category > EPF/EPFL-peptide activity > ERF-peptide receptor (ER) (1); Phytohormone action > signalling peptides > CRP (cysteine-rich-peptide) category > EPF/EPFL-peptide activity > EPF-peptide receptor (TMM) (3)
